PpGpp biosynthesis in Anaerococcus vaginalis ATCC 51170

Class: Purine metabolism. Proteins placed by automatic annotation (unreviewed entries).

Sub-pathway: ppGpp from GTP
Step 1 of 2: GTP diphosphokinase (EC 2.7.6.5). Genes: relA (HMPREF0078_0742, C7HTZ1)
  GTP + ATP = guanosine 3'-diphosphate 5'-triphosphate + AMP [RHEA:22088]
